Organism: Eudyptes filholi. Proteins placed by automatic annotation (unreviewed entries).

Sub-pathway: dUMP from dCTP (dUTP route)
Step 2 of 2: dUTP diphosphatase (EC 3.6.1.23). Genes: DUT (FQV13_0000970, A0A8K0FPZ6)
  dUTP + H2O = dUMP + diphosphate + H(+) [RHEA:10248]

Pathway: dUMP biosynthesis (pyrimidine metabolism) in Eudyptes filholi.
